Organism: Sequoiadendron giganteum
Source: MapMan bin assignment (PLAZA 5.0)

Genes assigned to this bin (1):
- SEGI_36552

MapMan bin: RNA processing > pre-mRNA splicing > U2-type-intron-specific major spliceosome > U4/U6 U5 small nuclear ribonucleoprotein particle (snRNP) > protein factor (snRNP27)
Identifier: 16.2.1.5.1
Parent bin: RNA processing > pre-mRNA splicing > U2-type-intron-specific major spliceosome > U4/U6 U5 small nuclear ribonucleoprotein particle (snRNP)
